Organism: Durio zibethinus. Proteins placed by automatic annotation (unreviewed entries).

Other members. Genes: LOC111282270 (A0A6P5XEE2), LOC111311393 (A0A6P6ANS2)

Pathway: beta-alanine biosynthesis (amino-acid biosynthesis) in Durio zibethinus.
